Pathway: Terpenoid backbone biosynthesis - Bartonella grahamii
KEGG pathway bgr00900
Organism: Bartonella grahamii (Prokaryotes > Bacteria > Alphaproteobacteria > Bartonella)
Derived from the reference map by orthology, which does not show that the pathway is active here.
Class: Metabolism > Metabolism of terpenoids and polyketides

Terpenoids, also known as isoprenoids, are a large class of natural products consisting of isoprene (C5) units. There are two biosynthetic pathways, the mevalonate pathway and the non-mevalonate pathway or the MEP/DOXP pathway, for the terpenoid building blocks: isopentenyl diphosphate (IPP) and dimethylallyl diphosphate (DMAPP). The action of prenyltransferases then generates higher-order building blocks: geranyl diphosphate (GPP), farsenyl diphosphate (FPP), and geranylgeranyl diphosphate (GGPP), which are the precursors of monoterpenoids (C10), sesquiterpenoids (C15), and diterpenoids (C20), respectively. Condensation of these building blocks gives rise to the precursors of sterols (C30) and carotenoids (C40). The MEP/DOXP pathway is absent in higher animals and fungi, but in green plants the MEP/DOXP and mevalonate pathways co-exist in separate cellular compartments. The MEP/DOXP pathway, operating in the plastids, is responsible for the formation of essential oil monoterpenes and linalyl acetate, some sesquiterpenes, diterpenes, and carotenoids and phytol. The mevalonate pathway, operating in the cytosol, gives rise to triterpenes, sterols, and most sesquiterpenes.

## C5 isoprenoid biosynthesis, non-mevalonate pathway (module M00096, partly present)
1. D-Glyceraldehyde 3-phosphate + Pyruvate <=> 1-Deoxy-D-xylulose 5-phosphate. Pyruvate + D-Glyceraldehyde 3-phosphate <=> 1-Deoxy-D-xylulose 5-phosphate + CO2 (R05636, EC 2.2.1.7). Catalysed by 1-deoxy-D-xylulose-5-phosphate synthase: dxs (Bgr_04670).
2. 1-Deoxy-D-xylulose 5-phosphate => 2-C-Methyl-D-erythritol 4-phosphate. Reaction R05688. No gene is listed for this step.
3. 2-C-Methyl-D-erythritol 4-phosphate => 4-(Cytidine 5'-diphospho)-2-C-methyl-D-erythritol. 2-C-Methyl-D-erythritol 4-phosphate + CTP <=> 4-(Cytidine 5'-diphospho)-2-C-methyl-D-erythritol + Diphosphate (R05633, EC 2.7.7.60). Catalysed by 2-C-methyl-D-erythritol 4-phosphate cytidylyltransferase / 2-C-methyl-D-erythritol 2,4-cyclodiphosphate synthase: ispDF (Bgr_06650).
4. 4-(Cytidine 5'-diphospho)-2-C-methyl-D-erythritol => 2-Phospho-4-(cytidine 5'-diphospho)-2-C-methyl-D-erythritol. 4-(Cytidine 5'-diphospho)-2-C-methyl-D-erythritol + ATP <=> 2-Phospho-4-(cytidine 5'-diphospho)-2-C-methyl-D-erythritol + ADP (R05634, EC 2.7.1.148). Catalysed by 4-diphosphocytidyl-2-C-methyl-D-erythritol kinase: ispE (Bgr_04530).
5. 2-Phospho-4-(cytidine 5'-diphospho)-2-C-methyl-D-erythritol => 2-C-Methyl-D-erythritol 2,4-cyclodiphosphate. 2-Phospho-4-(cytidine 5'-diphospho)-2-C-methyl-D-erythritol <=> 2-C-Methyl-D-erythritol 2,4-cyclodiphosphate + CMP (R05637, EC 4.6.1.12). Catalysed by 2-C-methyl-D-erythritol 4-phosphate cytidylyltransferase / 2-C-methyl-D-erythritol 2,4-cyclodiphosphate synthase: ispDF.
6. 2-C-Methyl-D-erythritol 2,4-cyclodiphosphate => 1-Hydroxy-2-methyl-2-butenyl 4-diphosphate. 2-C-Methyl-D-erythritol 2,4-cyclodiphosphate + 2 Reduced ferredoxin <=> 1-Hydroxy-2-methyl-2-butenyl 4-diphosphate + H2O + 2 Oxidized ferredoxin (R08689, EC 1.17.7.1). Catalysed by (E)-4-hydroxy-3-methylbut-2-enyl-diphosphate synthase: gcpE (Bgr_18770). Alternatively: 1-Hydroxy-2-methyl-2-butenyl 4-diphosphate + H2O + Oxidized flavodoxin <=> 2-C-Methyl-D-erythritol 2,4-cyclodiphosphate + Reduced flavodoxin (R10859, EC 1.17.7.3). Catalysed by (E)-4-hydroxy-3-methylbut-2-enyl-diphosphate synthase: gcpE.
7. 1-Hydroxy-2-methyl-2-butenyl 4-diphosphate => Isopentenyl diphosphate. 1-Hydroxy-2-methyl-2-butenyl 4-diphosphate + 2 Reduced ferredoxin + 2 H+ <=> Isopentenyl diphosphate + 2 Oxidized ferredoxin + H2O (R05884, EC 1.17.7.4). Catalysed by 4-hydroxy-3-methylbut-2-en-1-yl diphosphate reductase: lytB (Bgr_04730).
8. Isopentenyl diphosphate <=> Dimethylallyl diphosphate. Reaction R01123. No gene is listed for this step.

## C10-C20 isoprenoid biosynthesis, bacteria (module M00364, partly present)
1. Dimethylallyl diphosphate + Isopentenyl diphosphate => Geranyl diphosphate. Dimethylallyl diphosphate + Isopentenyl diphosphate <=> Diphosphate + Geranyl diphosphate (R01658, EC 2.5.1.1). Catalysed by farnesyl diphosphate synthase: ispA (Bgr_18730).
2. Geranyl diphosphate + Isopentenyl diphosphate => trans,trans-Farnesyl diphosphate. Geranyl diphosphate + Isopentenyl diphosphate <=> Diphosphate + trans,trans-Farnesyl diphosphate (R02003, EC 2.5.1.10). Catalysed by farnesyl diphosphate synthase: ispA.
3. trans,trans-Farnesyl diphosphate + Isopentenyl diphosphate => Geranylgeranyl diphosphate. Reaction R02061. No gene is listed for this step.

## Further reactions
1-Hydroxy-2-methyl-2-butenyl 4-diphosphate => Dimethylallyl diphosphate. Dimethylallyl diphosphate + 2 Oxidized ferredoxin + H2O <=> 1-Hydroxy-2-methyl-2-butenyl 4-diphosphate + 2 Reduced ferredoxin + 2 H+ (R08210, EC 1.17.7.4). Catalysed by 4-hydroxy-3-methylbut-2-en-1-yl diphosphate reductase: lytB.
trans,trans-Farnesyl diphosphate => all-trans-Octaprenyl diphosphate. trans,trans-Farnesyl diphosphate + 5 Isopentenyl diphosphate <=> all-trans-Octaprenyl diphosphate + 5 Diphosphate (R09248, EC 2.5.1.90). Catalysed by octaprenyl-diphosphate synthase: ispB (Bgr_04500).
